One subsystem of Path2Models BMID000000141993, a genome-scale metabolic model of Rhodococcus opacus (strain B4): 17 reactions and 24 genes.
The model assigns no subsystems; reactions are grouped by the KEGG pathway of their KEGG reaction, so a group may be only a fragment of its pathway. Arrows are two-way because the pipeline did not curate directions.

1. R07881, EC 2.8.3.-
   H2O + 2-Naphthoyl-CoA <-> 2 H(+) + CoA + 2-naphthoate  (intracellular)
   Genes: ROP_47480 or ROP_47490
   KEGG R07881

2. salicylate,NADPH:oxygen oxidoreductase (5-hydroxylating), EC 1.14.13.-
   H2O + NADP(+) + 2,5-dihydroxybenzoate <-> H(+) + salicylate + dioxygen + NADPH  (intracellular)
   Genes: ROP_49760
   KEGG R07710

3. salicylate,NADH:oxygen oxidoreductase (1-hydroxylating, decarboxylating), EC 1.14.13.1
   2 H(+) + NADH(2-) + salicylate + dioxygen <-> CO(2) + catechol + H2O + NAD(+)  (intracellular)
   Genes: ROP_15470 or ROP_38510
   KEGG R00818

4. salicylate,NADH:oxygen oxidoreductase (1-hydroxylating,decarboxylating), EC 1.14.13.1
   H(+) + H(+) + NADH(2-) + dioxygen + 3-methylsalicylate <-> 3-methylcatechol + CO(2) + H2O + NAD(+)  (intracellular)
   Genes: ROP_15470 or ROP_38510
   KEGG R06915

5. salicylate,NADH:oxygen oxidoreductase (1-hydroxylating,decarboxylating), EC 1.14.13.1
   H(+) + H(+) + NADH(2-) + dioxygen + 4-Hydroxymethylsalicylate <-> 4-Hydroxymethylcatechol + CO(2) + H2O + NAD(+)  (intracellular)
   Genes: ROP_15470 or ROP_38510
   KEGG R06936

6. salicylate,NADH:oxygen oxidoreductase (1-hydroxylating,decarboxylating), EC 1.14.13.1
   2 H(+) + NADH(2-) + dioxygen + 4-methylsalicylate <-> CO(2) + H2O + NAD(+) + 4-methylcatechol  (intracellular)
   Genes: ROP_15470 or ROP_38510
   KEGG R06939

7. R06916, EC 1.14.13.-
   H2O + (1-naphthyl)methanol + NAD(+) <-> H(+) + NADH(2-) + dioxygen + 1-methylnaphthalene  (intracellular)
   Genes: ROP_49760
   KEGG R06916

8. 1-hydroxymethylnaphthalene:NAD+ oxidoreductase, EC 1.1.1.1
   H(+) + NADH(2-) + 1-naphthaldehyde <-> (1-naphthyl)methanol + NAD(+)  (intracellular)
   Genes: ROP_01120 or ROP_09280 or ROP_18670 or ROP_21220 or ROP_22230 or ROP_25560 or ROP_30230 or ROP_33600 or ROP_46300 or ROP_48490 or ROP_67230 or ROP_71160 or ROP_pROB01_04070 or ROP_pROB02_01230
   KEGG R06917

9. R06926, EC 1.14.13.-
   H2O + (2-naphthyl)methanol + NAD(+) <-> H(+) + NADH(2-) + dioxygen + 2-methylnaphthalene  (intracellular)
   Genes: ROP_49760
   KEGG R06926

10. (2-naphthyl)methanol:NAD+ oxidoreductase, EC 1.1.1.1, 1.1.1.90
   H(+) + NADH(2-) + 2-naphthaldehyde <-> (2-naphthyl)methanol + NAD(+)  (intracellular)
   Genes: ROP_01120 or ROP_09280 or ROP_18670 or ROP_21220 or ROP_22230 or ROP_25560 or ROP_30230 or ROP_33600 or ROP_46300 or ROP_48490 or ROP_67230 or ROP_71160 or ROP_pROB01_04070 or ROP_pROB02_01230
   KEGG R06927

11. R07709, EC 1.14.13.-
   H2O + NAD(+) + 2,5-dihydroxybenzoate <-> H(+) + NADH(2-) + salicylate + dioxygen  (intracellular)
   Genes: ROP_49760
   KEGG R07709

12. naphthalene,NADH:oxygen oxidoreductase (1,2-hydroxylating), EC 1.14.12.12
   H(+) + NADH(2-) + naphthalene + dioxygen <-> (1R,2S)-1,2-dihydronaphthalene-1,2-diol + NAD(+)  (intracellular)
   Genes: MetaCyc_GH0Q_8106_MONOMER or MetaCyc_GH0Q_8107_MONOMER
   KEGG R02968

13. cis-1,2-dihydronaphthalene-1,2-diol:NAD+ 1,2-oxidoreductase, EC 1.3.1.29
   H(+) + NADH(2-) + naphthalene-1,2-diol <-> (1R,2S)-1,2-dihydronaphthalene-1,2-diol + NAD(+)  (intracellular)
   Genes: MetaCyc_GH0Q_8109_MONOMER
   KEGG R04115

14. salicylaldehyde:NAD+ oxidoreductase, EC 1.2.1.-, 1.2.1.65
   2 H(+) + NADH(2-) + salicylate <-> salicylaldehyde + H2O + NAD(+)  (intracellular)
   KEGG R02941

15. (3E)-4-(2-hydroxyphenyl)-2-oxobut-3-enoate hydro-lyase, EC 4.1.2.45
   H2O + (3E)-4-(2-hydroxyphenyl)-2-oxobut-3-enoate <-> salicylaldehyde + pyruvate  (intracellular)
   Genes: MetaCyc_GH0Q_8110_MONOMER
   KEGG R05136

16. naphthalene-1,2-diol:oxygen oxidoreductase, EC 1.13.11.56
   H(+) + 2-hydroxychromene-2-carboxylate <-> dioxygen + naphthalene-1,2-diol  (intracellular)
   KEGG R04117

17. 2-hydroxy-2H-chromene-2-carboxylate---(3E)-4-(2-hydroxyphenyl)-2-oxobut-3-enoate isomerase, EC 5.99.1.4
   2-hydroxychromene-2-carboxylate <-> (3E)-4-(2-hydroxyphenyl)-2-oxobut-3-enoate  (intracellular)
   Genes: MetaCyc_GH0Q_3515_MONOMER
   KEGG R05137

Subsystem: Naphthalene degradation